AGORA2 Acinetobacter calcoaceticus RUH2202: Vitamin A metabolism
Organism: Acinetobacter calcoaceticus RUH2202
7 reactions and 18 genes.

1. Beta-Carotene Dioxygenase (BCDO), EC 1.13.11.63, 1.14.99.36
   beta-carotene + O2 -> 2 All-trans-Retinal  (cytosol)
   Genes: HMPREF0012_RS17510

2. Retinal Dehydrogenase (RADH), EC 1.2.1.36
   H2O + NAD+ + All-trans-Retinal -> 2 H+ + NADH + all-trans-retinoate  (cytosol)
   Genes: HMPREF0012_RS06040

3. Retinol Dehydrogenase (All-Trans) (RDH1), EC 1.1.1.1, 1.1.1.105
   NAD+ + All-trans-Retinol <-> H+ + NADH + All-trans-Retinal  (cytosol)
   Genes: WP_003651859.1 or HMPREF0012_RS12930 or HMPREF0012_RS01440 or HMPREF0012_RS16335 or WP_003652382.1 or WP_035357337.1 or HMPREF0012_RS07300 or WP_003654280.1 or DY143_RS12905 or HMPREF0012_RS05635 or HMPREF0012_RS07020 or HMPREF0012_RS05650 or WP_003652295.1

4. Retinol Isomerase (11-Cis) (RETI1), EC 5.2.1.7
   All-trans-Retinol <-> 11-cis-retinol  (cytosol)
   Genes: WP_003654580.1

5. Long-Chain-Alcohol O-Fatty-Acyltransferase (HMR_6671), EC 2.3.1.75, 2.3.1.76, 2.3.1.135
   Palmitoyl-CoA (n-C16:0CoA) + 11-cis-retinol <-> 11-Cis-Retinyl-Palmitate + CoA  (cytosol)
   Genes: WP_003654852.1 or HMPREF0012_RS14540

6. Acyl-CoA:retinol O-acyltransferase (RTNLAT)
   Acyl coenzyme A + All-trans-Retinol <-> Retinyl Ester + CoA + H+  (cytosol)
   Genes: HMPREF0012_RS14540 or WP_003654852.1

7. retinal:NAD+ oxidoreductase (RTNLOR)
   9-cis-Retinal + H2O + NAD+ <-> 9-cis-retinoate + 2 H+ + NADH  (cytosol)
   Genes: HMPREF0012_RS06040

Genes: HMPREF0012_RS17510, WP_003654852.1, HMPREF0012_RS14540, HMPREF0012_RS06040, WP_003651859.1, HMPREF0012_RS12930, HMPREF0012_RS01440, HMPREF0012_RS16335, WP_003652382.1, WP_035357337.1, HMPREF0012_RS07300, WP_003654280.1, DY143_RS12905, HMPREF0012_RS05635, HMPREF0012_RS07020, HMPREF0012_RS05650, WP_003652295.1, WP_003654580.1